Organism: Pandoraea horticolens. Proteins placed by automatic annotation (unreviewed entries).

Sub-pathway: XMP from IMP
Step 1 of 1: IMP dehydrogenase (EC 1.1.1.205). Genes: guaB (PHO31112_04659, A0A5E4YPP6)
  IMP + NAD(+) + H2O = XMP + NADH + H(+) [RHEA:11708]

Pathway: XMP biosynthesis via de novo pathway (purine metabolism) in Pandoraea horticolens.
